A KEGG organism pathway
Organism: Pantoea sp. At-9b (Prokaryotes > Bacteria > Enterobacteria > Pantoea)
Genes are placed on KEGG's reference pathway by orthology. The organism may not use every step.

Reactions:
  3-Hydroxyanthranilate => Cinnavalininate. 2 3-Hydroxyanthranilate + 4 Oxygen <=> Cinnavalininate + 2 Superoxide + 2 Hydrogen peroxide + 2 H+ (R02670, EC 1.11.1.21, 1.11.1.6). Catalysed by catalase: Pat9b_4319, Pat9b_5031; catalase-peroxidase: Pat9b_2871.
  Indolepyruvate => Indole-3-acetaldehyde. Indolepyruvate <=> Indole-3-acetaldehyde + CO2 (R01974, EC 4.1.1.74). Catalysed by indolepyruvate decarboxylase: Pat9b_2818.
  Indole-3-acetaldehyde => Indole-3-acetate. Indole-3-acetaldehyde + NAD+ + H2O <=> Indole-3-acetate + NADH + H+ (R02678, EC 1.2.1.3). Catalysed by aldehyde dehydrogenase (NAD+): Pat9b_1863, Pat9b_2487.
  (Indol-3-yl)acetamide => Indole-3-acetate. (Indol-3-yl)acetamide + H2O <=> Indole-3-acetate + Ammonia (R03096, EC 3.5.1.4, 3.5.1.-). Catalysed by amidase: Pat9b_1905, Pat9b_4155, Pat9b_5468; indoleacetamide hydrolase: Pat9b_1813, Pat9b_5439.
  3-Indoleacetonitrile => Indole-3-acetate. 3-Indoleacetonitrile + 2 H2O <=> Indole-3-acetate + Ammonia (R03093, EC 3.5.5.1). Catalysed by nitrilase: Pat9b_1901, Pat9b_4185, Pat9b_4815.
  3-Indoleacetonitrile => (Indol-3-yl)acetamide. (Indol-3-yl)acetamide <=> 3-Indoleacetonitrile + H2O (R04020, EC 4.2.1.84). Catalysed by nitrile hydratase subunit alpha: Pat9b_4154; nitrile hydratase subunit beta: Pat9b_4153.
  2-Oxoadipate => Glutaryl-CoA. 2-Oxoadipate + CoA + NAD+ <=> Glutaryl-CoA + CO2 + NADH + H+ (R01933, EC 1.2.1.-). Catalysed by dihydrolipoyl dehydrogenase: Pat9b_0690; 2-oxoglutarate dehydrogenase E2 component (dihydrolipoamide succinyltransferase): Pat9b_1116.
  Crotonoyl-CoA => (S)-3-Hydroxybutanoyl-CoA. (S)-3-Hydroxybutanoyl-CoA <=> Crotonoyl-CoA + H2O (R03026, EC 4.2.1.17). Catalysed by 3-hydroxyacyl-CoA dehydrogenase / enoyl-CoA hydratase / 3-hydroxybutyryl-CoA epimerase: Pat9b_2786; 3-hydroxyacyl-CoA dehydrogenase / enoyl-CoA hydratase / 3-hydroxybutyryl-CoA epimerase / enoyl-CoA isomerase: Pat9b_0194.
  (S)-3-Hydroxybutanoyl-CoA => Acetoacetyl-CoA. (S)-3-Hydroxybutanoyl-CoA + NAD+ <=> Acetoacetyl-CoA + NADH + H+ (R01975, EC 1.1.1.35). Catalysed by 3-hydroxyacyl-CoA dehydrogenase / enoyl-CoA hydratase / 3-hydroxybutyryl-CoA epimerase: Pat9b_2786; 3-hydroxyacyl-CoA dehydrogenase / enoyl-CoA hydratase / 3-hydroxybutyryl-CoA epimerase / enoyl-CoA isomerase: Pat9b_0194.
  5-Hydroxyindoleacetaldehyde => 5-Hydroxyindoleacetate. 5-Hydroxyindoleacetaldehyde + NAD+ + H2O <=> 5-Hydroxyindoleacetate + H+ + NADH (R04903, EC 1.2.1.3). Catalysed by aldehyde dehydrogenase (NAD+): Pat9b_1863, Pat9b_2487.

The pathway described above: Tryptophan metabolism - Pantoea sp. At-9b
KEGG pathway pao00380
Class: Metabolism > Amino acid metabolism
